S-adenosyl-L-methionine biosynthesis in Penicillium antarcticum

Class: Amino-acid biosynthesis. Proteins placed by automatic annotation (unreviewed entries).

Sub-pathway: S-adenosyl-L-methionine from L-methionine
Step 1 of 1: methionine adenosyltransferase (EC 2.5.1.6). Genes: PENANT_c002G07802 (A0A1V6QL66)
  L-methionine + ATP + H2O = S-adenosyl-L-methionine + phosphate + diphosphate [RHEA:21080]

Not placed at a step:
Other members. Genes: PENANT_c043G02583 (A0A1V6PTN3)
